# Glycosylphosphatidylinositol (GPI)-anchor biosynthesis - Mus caroli (Ryukyu mouse)
KEGG pathway mcal00563
Organism: Mus caroli (Ryukyu mouse) (Eukaryotes > Animals > Mammals > Rodents)
Derived from the reference map by orthology, which does not show that the pathway is active here.
Class: Metabolism > Glycan biosynthesis and metabolism

GPI-anchor biosynthesis, core oligosaccharide (module M00065, complete in this genome):
1) 1-Phosphatidyl-D-myo-inositol => (GlcNAc)1 (Ino-P)1. UDP-N-acetyl-D-glucosamine + 1-Phosphatidyl-D-myo-inositol <=> UDP + G00143 (R05916, EC 2.4.1.198). Catalysed by phosphatidylinositol N-acetylglucosaminyltransferase subunit A: Piga (110286445), 110307754; phosphatidylinositol N-acetylglucosaminyltransferase subunit H: Pigh (110307027); phosphatidylinositol N-acetylglucosaminyltransferase subunit C: Pigc (110291601); phosphatidylinositol N-acetylglucosaminyltransferase subunit Q: Pigq (110283826); phosphatidylinositol N-acetylglucosaminyltransferase subunit P: Pigp (110311152); dolichol phosphate-mannose biosynthesis regulatory protein: Dpm2 (110289529), 110293314; phosphatidylinositol N-acetylglucosaminyltransferase subunit Y: Pigy (110302116).
2) (GlcNAc)1 (Ino-P)1 => (GlcN)1 (Ino-P)1. G00143 + H2O <=> G00144 + Acetate (R05917, EC 3.5.1.89). Catalysed by N-acetylglucosaminylphosphatidylinositol deacetylase: Pigl (110305309).
3) (GlcN)1 (Ino-P)1 => (GlcN)1 (Ino(acyl)-P)1. G00144 + Palmitoyl-CoA <=> G00145 + CoA (R05918, EC 2.3.-.-). Catalysed by glucosaminylphosphatidylinositol acyltransferase: Pigw (110304917).
4) (GlcN)1 (Ino(acyl)-P)1 => (GlcN)1 (Ino(acyl)-P)1 (Man)1. Dolichyl phosphate D-mannose + G00145 <=> Dolichyl phosphate + G00146 (R05919, EC 2.4.1.-). Catalysed by GPI mannosyltransferase 1 subunit M: Pigm (110293466); GPI mannosyltransferase 1 subunit X: Pigx (110312059).
5) (GlcN)1 (Ino(acyl)-P)1 (Man)1 <=> (GlcN)1 (Ino(acyl)-P)1 (Man)2. G00146 + Dolichyl phosphate D-mannose <=> G13128 + Dolichyl phosphate (R12350, EC 2.4.1.-). Catalysed by GPI mannosyltransferase 2: Pigv (110293636).
6) (GlcN)1 (Ino(acyl)-P)1 (Man)2 <=> (GlcN)1 (Ino(acyl)-P)1 (Man)2 (EtN)1 (P)1. G13128 + Phosphatidylethanolamine <=> G00148 + 1,2-Diacyl-sn-glycerol (R12351, EC 2.7.-.-). Catalysed by GPI ethanolamine phosphate transferase 1: Pign (110289913).
7) (GlcN)1 (Ino(acyl)-P)1 (Man)2 (EtN)1 (P)1 => (GlcN)1 (Ino(acyl)-P)1 (Man)3 (EtN)1 (P)1. Dolichyl phosphate D-mannose + G00148 <=> Dolichyl phosphate + G00149 (R05922, EC 2.4.1.-). Catalysed by GPI mannosyltransferase 3: Pigb (110302599).
8) (GlcN)1 (Ino(acyl)-P)1 (Man)3 (EtN)1 (P)1 => (GlcN)1 (Ino(acyl)-P)1 (Man)3 (EtN)2 (P)2. Phosphatidylethanolamine + G00149 <=> 1,2-Diacyl-sn-glycerol + G13044 (R08107, EC 2.7.-.-). Catalysed by GPI ethanolamine phosphate transferase 2/3 subunit F: Pigf (110283656); GPI ethanolamine phosphate transferase 3 subunit O: Pigo (110293157).
9) (GlcN)1 (Ino(acyl)-P)1 (Man)3 (EtN)2 (P)2 => (GlcN)1 (Ino(acyl)-P)1 (Man)3 (EtN)3 (P)3. Phosphatidylethanolamine + G13044 <=> 1,2-Diacyl-sn-glycerol + G13152 (R12702, EC 2.7.-.-). Catalysed by GPI ethanolamine phosphate transferase 2/3 subunit F: Pigf; ethanolamine phosphate transferase 2 subunit G: Pigg (110294567).

GPI-anchor remodeling (module M00983, complete in this genome):
1) C22970 => C22971. C22970 + H2O <=> C22971 + Hexadecanoic acid (R13398, EC 3.-.-.-). Catalysed by GPI inositol-deacylase: Pgap1 (110294457).
2) C22971 => C22963. C22971 + H2O <=> C22963 + Ethanolamine phosphate (R13399, EC 3.1.-.-). Catalysed by ethanolamine phosphate phosphodiesterase: Mppe1 (110284818).
3) C22963 => C22964. C22963 + H2O <=> C22964 + Unsaturated fatty acid (R13394, EC 3.1.1.-). Catalysed by post-GPI attachment to proteins factor 3: Pgap3 (110305346).
4) C22964 => C22965. C22964 + Stearoyl-CoA <=> C22965 + CoA (R13396, EC 2.3.1.-). Catalysed by post-GPI attachment to proteins factor 2: Pgap2 (110298197).

Further reactions:
* (GlcN)1 (Ino-P)1 => 6-(alpha-D-glucosaminyl)-1D-myo-inositol. G00144 + H2O <=> 6-(alpha-D-glucosaminyl)-1D-myo-inositol + Phosphatidate (R06623, EC 3.1.4.50). Catalysed by glycosylphosphatidylinositol phospholipase D: Gpld1 (110307663).
* Dolichyl phosphate D-mannose + (GlcN)1 (Ino(acyl)-P)1 (Man)3 (EtN)1 (P)1 => (GlcN)1 (Ino(acyl)-P)1 (Man)4 (EtN)1 (P)1. Dolichyl phosphate D-mannose + G00149 <=> Dolichyl phosphate + G00140 (R07129, EC 2.4.1.-). Catalysed by GPI mannosyltransferase 4: Pigz (110312096).
* (GlcN)1 (Ino(acyl)-P)1 (Man)4 (EtN)1 (P)1 + Phosphatidylethanolamine => (GlcN)1 (Ino(acyl)-P)1 (Man)4 (EtN)2 (P)2. Phosphatidylethanolamine + G00140 <=> 1,2-Diacyl-sn-glycerol + G00141 (R05923, EC 2.7.-.-). Catalysed by GPI ethanolamine phosphate transferase 2/3 subunit F: Pigf; GPI ethanolamine phosphate transferase 3 subunit O: Pigo.
* (GlcN)1 (Ino(acyl)-P)1 (Man)4 (EtN)2 (P)2 + Phosphatidylethanolamine => (GlcN)1 (Ino(acyl)-P)1 (Man)4 (EtN)3 (P)3. Phosphatidylethanolamine + G00141 <=> 1,2-Diacyl-sn-glycerol + G00151 (R05924, EC 2.7.-.-). Catalysed by GPI ethanolamine phosphate transferase 2/3 subunit F: Pigf; ethanolamine phosphate transferase 2 subunit G: Pigg.
* C22972 => Hexadecanoic acid + C22966. C22972 + H2O <=> C22966 + Hexadecanoic acid (R12687, EC 3.-.-.-). Catalysed by GPI inositol-deacylase: Pgap1.
* C22966 => C22967. C22966 + H2O <=> C22967 + Unsaturated fatty acid (R13395, EC 3.1.1.-). Catalysed by post-GPI attachment to proteins factor 3: Pgap3.
* (GlcN)1 (Man)3 (EtN)2 (P)2 (protein)1 (Ino-P)1 => (GalNAc)1 (GlcN)1 (Man)3 (EtN)2 (P)2 (protein)1 (Ino-P)1. UDP-N-acetyl-D-galactosamine + G13046 <=> UDP + G13350 (R13390). Catalysed by post-GPI attachment to proteins factor 4: Pgap4 (110292872).
* (GalNAc)1 (GlcN)1 (Man)3 (EtN)2 (P)2 (protein)1 (Ino-P)1 => (Gal)1 (GalNAc)1 (GlcN)1 (Man)3 (EtN)2 (P)2 (protein)1 (Ino-P)1. UDP-D-galactose + G13350 <=> UDP + G13351 (R13391, EC 2.4.1.62). Catalysed by ganglioside galactosyltransferase: B3galt4 (110284218).

Other genes on the map:
* Gpaa1 (110310434): GPI-anchor transamidase subunit GAA1 [K05289]
* Pigk (110291445): GPI-anchor transamidase subunit K [K05290]
* Pigs (110304530): GPI-anchor transamidase subunit S [K05291]
* Pigt (110289419): GPI-anchor transamidase subunit T [K05292]
* Pigu (110308947): GPI-anchor transamidase subunit U [K05293]

Modules complete in this genome:
* GPI-anchor biosynthesis, core oligosaccharide (M00065)
* GPI-anchor remodeling (M00983)
